A KEGG organism pathway
Organism: Acipenser ruthenus (sterlet) (Eukaryotes > Animals > Fishes > other Actinopterygii)
Projected from a reference pathway through KEGG orthologs, so not all of it need apply to this organism.

[Genes]
* 117415575: insulin-degrading enzyme [K01408; EC 3.4.24.56]
* 117418117: insulin-degrading enzyme-like isoform X1 [K01408; EC 3.4.24.56]
* 117400906: tumor necrosis factor receptor superfamily member 14-like [K05152]
* 117425015: tumor necrosis factor receptor superfamily member 14-like isoform X1 [K05152]
* 117425806: tumor necrosis factor receptor superfamily member 5-like [K05152]
* 117963586: tumor necrosis factor receptor superfamily member 14-like isoform X1 [K05152]
* 117963597: tumor necrosis factor receptor superfamily member 14-like [K05152]
* 117963648: tumor necrosis factor receptor superfamily member 5-like isoform X1 [K05152]
* 117963649: tumor necrosis factor receptor superfamily member 14-like [K05152]
* 117963773: tumor necrosis factor receptor superfamily member 14-like isoform X1 [K05152]
* 117963812: tumor necrosis factor receptor superfamily member 14-like [K05152]
* 117963813: tumor necrosis factor receptor superfamily member 14-like isoform X1 [K05152]
* 117966908: tumor necrosis factor receptor superfamily member 14-like [K05152]
* 117397385: nectin-1-like isoform X1 [K06081]
* 117406536: nectin-1-like [K06081]
* 117966668: nectin-1-like isoform X1 [K06081]
* 117401124: integrin alpha-5 isoform X1 [K06484]
* 117966984: integrin alpha-5-like isoform X1 [K06484]
* 117433491: integrin beta-3-like [K06493]
* 117434519: integrin beta-3-like [K06493]
* 117433224: uncharacterized protein LOC117433224 isoform X1 [K06531]
* 117434013: nectin-1 [K06531]
* 117964905: nectin-1-like [K06531]
* igf2r (117411118): LOW QUALITY PROTEIN: cation-independent mannose-6-phosphate receptor [K06564]

Name of this pathway: Virion - Herpesvirus - Acipenser ruthenus (sterlet)
KEGG pathway arut03266
Class: Genetic Information Processing > Information processing in viruses
